MapMan bin: RNA processing > mRNA sequestration > mRNA-binding regulatory factor (TZF)
Species: Allium sativum
Database: MapMan bin assignment (PLAZA 5.0)
Identifier: 16.8.2
Parent bin: RNA processing > mRNA sequestration

Genes assigned to this bin (17):
Asa2G00410, Asa2G00422, Asa2G00409, Asa2G02885, Asa4G01144, Asa7G04975, Asa3G02945, Asa6G04728, Asa4G01143, Asa6G03372, Asa8G01139, Asa2G03898, Asa6G06625, Asa5G03350, Asa3G02947, Asa6G06081, Asa2G03858
